Clusters of the STRING functional association network
Organism: Erythranthe guttata

Mixed, incl. Toll/interleukin-1 receptor homology (TIR) domain, and Protein of unknown function DUF3339: A0A022PVZ0, A0A022Q680, A0A022QRK0, A0A022R3V6, A0A022RFR6, A0A022S2D2
Mixed, incl. Transcription factor VOZ1/VOZ2, and Ctr copper transporter: A0A022QBY2, A0A022QPN7, A0A022RUE1, A0A022RZP7, A0A022S391
Mixed, incl. Transcription factor VOZ1/VOZ2, and Microtubule-associated protein 70: A0A022PWL0, A0A022QJB3, A0A022QTI1, A0A022RM34, A0A022RMK5
Mixed, incl. Protein BPS1, and Transcription factor AIB/MYC-like: A0A022PS78, A0A022PV39, A0A022Q5A6, A0A022Q664, A0A022QBI5, A0A022QE62, A0A022QFG6, A0A022QJG7, A0A022QUP3, A0A022QXC7, A0A022QXD1, A0A022R0Y7, A0A022R4I4, A0A022R6Y1, A0A022R7U2, A0A022R905, A0A022RFU3, A0A022RFU9, A0A022RI26, A0A022RJZ4, A0A022RNJ6, A0A022RPR8, A0A022RQJ9, A0A022RSG0, A0A022RTK8, A0A022RU62, A0A022S3U5
Mixed, incl. Protein BPS1, and Transcription factor AIB/MYC-like: A0A022PS78, A0A022Q5A6, A0A022Q664, A0A022QBI5, A0A022QE62, A0A022QJG7, A0A022QUP3, A0A022QXC7, A0A022QXD1, A0A022R0Y7, A0A022R4I4, A0A022R6Y1, A0A022RFU3, A0A022RFU9, A0A022RI26, A0A022RJZ4, A0A022RNJ6, A0A022RPR8, A0A022RQJ9, A0A022RSG0, A0A022RTK8, A0A022RU62
Mixed, incl. Protein BPS1, and Factor of DNA methylation 1-5/IDN2: A0A022PS78, A0A022Q5A6, A0A022Q664, A0A022QBI5, A0A022QXD1, A0A022R4I4, A0A022RFU3, A0A022RFU9, A0A022RI26, A0A022RJZ4, A0A022RQJ9, A0A022RTK8
Factor of DNA methylation 1-5/IDN2, and Protein kinase C conserved region 1 (C1) domains (Cysteine-rich domains): A0A022Q5A6, A0A022QBI5, A0A022QXD1, A0A022RI26, A0A022RQJ9
Mixed, incl. Protein BPS1, and Transcription factor AIB/MYC-like: A0A022PS78, A0A022R4I4, A0A022RFU3, A0A022RFU9, A0A022RJZ4, A0A022RTK8
Mixed, incl. Protein BPS1, and PUB protein, U-box domain, plant: A0A022QE62, A0A022R6Y1, A0A022RNJ6, A0A022RSG0, A0A022RU62
Mixed, incl. Protein BPS1: A0A022PV39, A0A022QFG6, A0A022R7U2, A0A022R905, A0A022S3U5
Mixed, incl. Myeloid leukemia factor, and Prolyl 3-hydroxylase: A0A022PVK7, A0A022PXU1, A0A022Q2R4, A0A022QM97, A0A022QPQ9, A0A022QRL5, A0A022QSD3, A0A022QVU4, A0A022R1S0, A0A022R5W7, A0A022RE00, A0A022RID7, A0A022RTP2
Mixed, incl. Myeloid leukemia factor, and ATPase family associated with various cellular activities (AAA): A0A022PVK7, A0A022PXU1, A0A022Q2R4, A0A022QRL5, A0A022QSD3, A0A022QVU4, A0A022R1S0, A0A022RID7
Mixed, incl. VQ motif-containing protein 4/11/13/19/31/33, and Protein of unknown function DUF1685: A0A022PZV3, A0A022Q1M1, A0A022QTW6, A0A022QX65, A0A022RP65
Mixed, incl. Regulation of cellular defense response, and Phloem protein 2: A0A022PSF4, A0A022PTQ3, A0A022R8W6, A0A022RPH8, A0A022RTQ2
Structural constituent of cell wall, and Hormone activity: A0A022QAH0, A0A022QDT4, A0A022QHV6, A0A022QLU5, A0A022RY47
Mostly uncharacterized, incl. Large ribosomal RNA subunit accumulation protein YceD, and KHA domain: A0A022PYX9, A0A022PZ00, A0A022PZ66, A0A022Q089, A0A022Q341, A0A022Q6F0, A0A022Q6R7, A0A022Q6U6, A0A022Q9X9, A0A022QB17, A0A022QJJ0, A0A022QJY0, A0A022QQW4, A0A022QWD6, A0A022R0B8, A0A022R8R3, A0A022RBI8, A0A022RHH0, A0A022RJM2, A0A022RV08, A0A022RV37, A0A022RV45, A0A022RWC4, A0A022RXI8, A0A022RYX8, A0A022S0Q0
Mostly uncharacterized, incl. Large ribosomal RNA subunit accumulation protein YceD, and Uncharacterized protein At5g64816-like: A0A022PYX9, A0A022PZ00, A0A022PZ66, A0A022Q089, A0A022Q341, A0A022Q6F0, A0A022Q6R7, A0A022Q6U6, A0A022Q9X9, A0A022QB17, A0A022QJJ0, A0A022QJY0, A0A022QQW4, A0A022QWD6, A0A022RHH0, A0A022RJM2, A0A022RV08, A0A022RV37, A0A022RV45, A0A022RXI8, A0A022S0Q0
Mostly uncharacterized, incl. Disease resistance protein, RPW8-like, and Large ribosomal RNA subunit accumulation protein YceD: A0A022PZ00, A0A022Q341, A0A022Q6F0, A0A022Q6R7, A0A022QJY0, A0A022QWD6, A0A022RHH0, A0A022RJM2, A0A022RV08, A0A022RV37, A0A022RXI8
U4 snRNP: A0A022QH44, A0A022QPQ1, A0A022RA05, A0A022RE42, A0A022RLP5
Histone demethylase JHDM2-like, and Response to ozone: A0A022PZ00, A0A022QJY0, A0A022RHH0, A0A022RJM2, A0A022RV08
Mixed, incl. Uncharacterized protein At5g64816-like, and Chloroplast enhancing stress tolerance protein: A0A022QB17, A0A022QJJ0, A0A022QQW4, A0A022RV45, A0A022S0Q0
Mixed, incl. Protein of unknown function DUF3082, and Filamin/ABP280 repeat-like: A0A022QVB1, A0A022QZ42, A0A022R9Z3, A0A022RNM1, A0A022RWF1, A0A022RY60
Mixed, incl. BURP domain-containing protein, and SAM domain (Sterile alpha motif): A0A022Q9R0, A0A022QAI3, A0A022QP65, A0A022QWA6, A0A022R0H9, A0A022RFV5, A0A022RHF7, A0A022RLZ5, A0A022RMC6, A0A022RMP9, A0A022RQ66, A0A022RYS0
BURP domain-containing protein, and SAM domain (Sterile alpha motif): A0A022QAI3, A0A022RFV5, A0A022RHF7, A0A022RMC6, A0A022RQ66
Zinc-ribbon, and Ubiquitin protein ligase binding: A0A022PU99, A0A022PVQ2, A0A022R2U7, A0A022RAW5, A0A022RR52
FBD domain, and NB-ARC domain: A0A022PNC3, A0A022PQL2, A0A022PSG1, A0A022PSG4, A0A022PTG9, A0A022PTR3, A0A022PTY8, A0A022PU11, A0A022PV37, A0A022PVY8, A0A022PWT3, A0A022Q0G5, A0A022Q114, A0A022Q1D1, A0A022Q1F3, A0A022Q1Y5, A0A022Q250, A0A022Q3N0, A0A022Q3P1, A0A022Q3T2, A0A022Q6N0, A0A022Q7C7, A0A022Q8J4, A0A022Q8T4, A0A022QAP3, A0A022QBB0, A0A022QCY4, A0A022QDW9, A0A022QFJ9, A0A022QGP6, A0A022QPV6, A0A022QQ61, A0A022QR80, A0A022QS61, A0A022QSN5, A0A022QV82, A0A022QWU4, A0A022QZC2, A0A022R104, A0A022R4Q7, A0A022R6D9, A0A022R6H9, A0A022RCT4, A0A022RG38, A0A022RHA6, A0A022RHT7, A0A022RHU8, A0A022RMK1, A0A022RPC1, A0A022RQ56, A0A022RSD8, A0A022RSJ0, A0A022RSU6, A0A022RSX5, A0A022RYQ9
Mixed, incl. FBD domain, and Tubulin-specific chaperone E: A0A022PNC3, A0A022PQL2, A0A022PSG1, A0A022PSG4, A0A022PTG9, A0A022PTR3, A0A022PTY8, A0A022PV37, A0A022PVY8, A0A022PWT3, A0A022Q0G5, A0A022Q114, A0A022Q1D1, A0A022Q1F3, A0A022Q1Y5, A0A022Q3N0, A0A022Q3P1, A0A022Q3T2, A0A022Q6N0, A0A022Q7C7, A0A022Q8J4, A0A022Q8T4, A0A022QBB0, A0A022QCY4, A0A022QFJ9, A0A022QGP6, A0A022QPV6, A0A022QQ61, A0A022QR80, A0A022QS61, A0A022QSN5, A0A022QV82, A0A022QWU4, A0A022QZC2, A0A022R104, A0A022R4Q7, A0A022R6D9, A0A022RCT4, A0A022RHA6, A0A022RHT7, A0A022RMK1, A0A022RPC1, A0A022RQ56, A0A022RSD8, A0A022RSJ0, A0A022RSU6, A0A022RSX5, A0A022RYQ9
Mixed, incl. FBD domain, and Tubulin-specific chaperone E: A0A022PNC3, A0A022PQL2, A0A022PSG4, A0A022PTR3, A0A022PTY8, A0A022PV37, A0A022PVY8, A0A022PWT3, A0A022Q0G5, A0A022Q114, A0A022Q1D1, A0A022Q1F3, A0A022Q1Y5, A0A022Q3N0, A0A022Q3P1, A0A022Q3T2, A0A022Q6N0, A0A022Q7C7, A0A022Q8J4, A0A022Q8T4, A0A022QBB0, A0A022QCY4, A0A022QFJ9, A0A022QGP6, A0A022QPV6, A0A022QS61, A0A022QSN5, A0A022QV82, A0A022QWU4, A0A022QZC2, A0A022R104, A0A022R4Q7, A0A022R6D9, A0A022RCT4, A0A022RHA6, A0A022RHT7, A0A022RMK1, A0A022RQ56, A0A022RSD8, A0A022RSJ0, A0A022RSU6, A0A022RSX5, A0A022RYQ9
Mixed, incl. FBD domain, and Tubulin-specific chaperone E: A0A022PNC3, A0A022PQL2, A0A022PSG4, A0A022PTR3, A0A022PTY8, A0A022PV37, A0A022PVY8, A0A022PWT3, A0A022Q0G5, A0A022Q114, A0A022Q1F3, A0A022Q3P1, A0A022Q3T2, A0A022Q6N0, A0A022Q7C7, A0A022Q8J4, A0A022Q8T4, A0A022QBB0, A0A022QCY4, A0A022QGP6, A0A022QPV6, A0A022QS61, A0A022QSN5, A0A022QV82, A0A022QWU4, A0A022QZC2, A0A022R104, A0A022R6D9, A0A022RCT4, A0A022RHT7, A0A022RMK1, A0A022RQ56, A0A022RSJ0, A0A022RSU6, A0A022RSX5, A0A022RYQ9
Mostly uncharacterized, incl. Tubulin-specific chaperone E, and Wall-associated receptor kinase C-terminal: A0A022PNC3, A0A022PSG4, A0A022PTR3, A0A022PTY8, A0A022PVY8, A0A022PWT3, A0A022Q0G5, A0A022Q114, A0A022Q1F3, A0A022Q3P1, A0A022Q3T2, A0A022Q8J4, A0A022QBB0, A0A022QCY4, A0A022QGP6, A0A022QS61, A0A022QV82, A0A022QWU4, A0A022R104, A0A022R6D9, A0A022RCT4, A0A022RHT7, A0A022RMK1, A0A022RQ56, A0A022RSX5, A0A022RYQ9
Mixed, incl. Tubulin-specific chaperone E, and Wall-associated receptor kinase C-terminal: A0A022PNC3, A0A022PSG4, A0A022PTR3, A0A022PTY8, A0A022PVY8, A0A022Q0G5, A0A022Q1F3, A0A022Q3P1, A0A022Q8J4, A0A022QBB0, A0A022QGP6, A0A022QS61, A0A022QV82, A0A022QWU4, A0A022R104, A0A022R6D9, A0A022RHT7, A0A022RMK1, A0A022RQ56, A0A022RSX5
Mixed, incl. Protein TRM32-like, and Wall-associated receptor kinase C-terminal: A0A022PSG4, A0A022PTR3, A0A022PVY8, A0A022Q0G5, A0A022Q1F3, A0A022Q3P1, A0A022QBB0, A0A022QS61, A0A022QV82, A0A022QWU4, A0A022R6D9, A0A022RMK1, A0A022RSX5
Mixed, incl. Pathogenesis-related protein Bet v I family, and Tubulin-specific chaperone E: A0A022PTR3, A0A022Q1F3, A0A022Q3P1, A0A022QBB0, A0A022QV82, A0A022QWU4
Mixed, incl. Histone H3-K4 demethylation, and Tubulin-specific chaperone E: A0A022PNC3, A0A022Q8J4, A0A022R104, A0A022RHT7, A0A022RQ56
Mixed, incl. FBD, and F-box associated domain, type 3: A0A022PWT3, A0A022Q3T2, A0A022QCY4, A0A022RCT4, A0A022RYQ9
U4/U6 x U5 tri-snRNP complex, and Like-Sm (LSM) domain containing protein, LSm4/SmD1/SmD3: A0A022PP47, A0A022PSD0, A0A022PTY7, A0A022PVA1, A0A022PVP7, A0A022QBK4, A0A022QBV2, A0A022QDR9, A0A022QGS6, A0A022QI23, A0A022QIX6, A0A022QN66, A0A022QRI4, A0A022QZ17, LSM8-2, A0A022RDQ0, A0A022RH80, A0A022RJY7, A0A022RKJ2, A0A022RLB1, A0A022RSG5, A0A022S1H2, LSM4, LSM5-2
Mixed, incl. Plant protein of unknown function, and Cellular process involved in reproduction in multicellular organism: A0A022PV37, A0A022Q6N0, A0A022Q7C7, A0A022QSN5, A0A022QZC2
U6 snRNP, and U4/U6 x U5 tri-snRNP complex: A0A022PP47, A0A022PSD0, A0A022PTY7, A0A022PVP7, A0A022QI23, A0A022QIX6, A0A022QN66, A0A022QZ17, LSM8-2, A0A022RSG5, A0A022S1H2, LSM4, LSM5-2
Lsm2-8 complex: A0A022PP47, A0A022PTY7, LSM8-2, A0A022S1H2, LSM5-2
Mostly uncharacterized, incl. FBD, and Uncharacterized protein At4g26450-like: A0A022PN34, A0A022PR69, A0A022PRG8, A0A022PTA3, A0A022PZM2, A0A022Q2X0, A0A022Q6U4, A0A022Q7N5, A0A022QDV7, A0A022QHY4, A0A022QKN5, A0A022QPZ3, A0A022QQ12, A0A022QTD7, A0A022QXT5, A0A022R1B1, A0A022R2Q4, A0A022R4H0, A0A022R7J1, A0A022RG95, A0A022RHX7, A0A022RIR7, A0A022RJA3, A0A022RKX2, A0A022RQ72, A0A022RU69, A0A022RVP2, A0A022RWM3, A0A022S327
